L-lysine biosynthesis via DAP pathway in Sporosarcina pasteurii

Class: Amino-acid biosynthesis. Proteins placed by automatic annotation (unreviewed entries).

Sub-pathway: (S)-tetrahydrodipicolinate from L-aspartate
Step 1 of 4: aspartate kinase (EC 2.7.2.4). Genes: thrA (NCTC4822_00038, A0A380BAF6), lysC_2 (NCTC4822_02181, A0A380C4V8)
  L-aspartate + ATP = 4-phospho-L-aspartate + ADP [RHEA:23776]
Step 2 of 4: aspartate-semialdehyde dehydrogenase (EC 1.2.1.11). Genes: asd (NCTC4822_01098, A0A380BH30)
  L-aspartate 4-semialdehyde + phosphate + NADP(+) = 4-phospho-L-aspartate + NADPH + H(+) [RHEA:24284]
Step 3 of 4: 4-hydroxy-tetrahydrodipicolinate synthase (EC 4.3.3.7). Genes: dapA_1 (NCTC4822_01099, A0A380BH84), dapA_2 (NCTC4822_01923, A0A380C125)
  L-aspartate 4-semialdehyde + pyruvate = (2S,4S)-4-hydroxy-2,3,4,5-tetrahydrodipicolinate + H2O + H(+) [RHEA:34171]
Step 4 of 4: 4-hydroxy-tetrahydrodipicolinate reductase (EC 1.17.1.8). Genes: dapB (NCTC4822_01304, A0A380BKT4)
  (S)-2,3,4,5-tetrahydrodipicolinate + NADP(+) + H2O = (2S,4S)-4-hydroxy-2,3,4,5-tetrahydrodipicolinate + NADPH + H(+) [RHEA:35331]
  (S)-2,3,4,5-tetrahydrodipicolinate + NAD(+) + H2O = (2S,4S)-4-hydroxy-2,3,4,5-tetrahydrodipicolinate + NADH + H(+) [RHEA:35323]

Sub-pathway: DL-2,6-diaminopimelate from (S)-tetrahydrodipicolinate
Step 1 of 1: diaminopimelate dehydrogenase (EC 1.4.1.16). Genes: ddh (NCTC4822_02215, A0A380C5F2)
  meso-2,6-diaminopimelate + NADP(+) + H2O = (S)-2-amino-6-oxoheptanedioate + NH4(+) + NADPH + H(+) [RHEA:13561]

Sub-pathway: L-lysine from DL-2,6-diaminopimelate
Step 1 of 1: diaminopimelate decarboxylase (EC 4.1.1.20). Genes: lysA (NCTC4822_01247, A0A380BL80)
  meso-2,6-diaminopimelate + H(+) = L-lysine + CO2 [RHEA:15101]
